Organism: Salipiger aestuarii. Proteins placed by automatic annotation (unreviewed entries).

Member: glycine hydroxymethyltransferase (EC 2.1.2.1); D-alanine 2-hydroxymethyltransferase (EC 2.1.2.7). Genes: glyA (ATI53_1005102, A0A327YIN4)
  (6R)-5,10-methylene-5,6,7,8-tetrahydrofolate + glycine + H2O = (6S)-5,6,7,8-tetrahydrofolate + L-serine [RHEA:15481]
  (6R)-5,10-methylene-5,6,7,8-tetrahydrofolate + D-alanine + H2O = 2-methylserine + (6S)-5,6,7,8-tetrahydrofolate [RHEA:10064]
Member: methylenetetrahydrofolate reductase (NADH) (EC 1.5.1.54); methylenetetrahydrofolate reductase [NAD(P)H] (EC 1.5.1.20). Genes: ATI53_1002213 (A0A327YPY1)
  (6S)-5-methyl-5,6,7,8-tetrahydrofolate + NAD(+) = (6R)-5,10-methylene-5,6,7,8-tetrahydrofolate + NADH + H(+) [RHEA:19821]
Member: methenyltetrahydrofolate cyclohydrolase (EC 3.5.4.9); methylenetetrahydrofolate dehydrogenase (NADP(+)) (EC 1.5.1.5). Genes: folD (ATI53_11022, A0A327XG45)
  (6R)-5,10-methenyltetrahydrofolate + H2O = (6R)-10-formyltetrahydrofolate + H(+) [RHEA:23700]
  (6R)-5,10-methylene-5,6,7,8-tetrahydrofolate + NADP(+) = (6R)-5,10-methenyltetrahydrofolate + NADPH [RHEA:22812]
Other members. Genes: ATI53_11025 (A0A327XHK8)

Pathway: tetrahydrofolate interconversion (one-carbon metabolism) in Salipiger aestuarii.
